L-lysine degradation via saccharopine pathway in Alteromonas marina

Class: Amino-acid degradation. Proteins placed by automatic annotation (unreviewed entries).

Sub-pathway: glutaryl-CoA from L-lysine
Step 6 of 6: dihydrolipoyllysine-residue succinyltransferase (EC 2.3.1.61). Genes: RJ41_10745 (A0A0B3Y684)
  N(6)-[(R)-dihydrolipoyl]-L-lysyl-[protein] + succinyl-CoA = N(6)-[(R)-S(8)-succinyldihydrolipoyl]-L-lysyl-[protein] + CoA [RHEA:15213]
